Folate biosynthesis in Aeromonas salmonicida sub salmonicida A449

Genome GCF_000196395.1 (Gammaproteobacteria); 8 of 9 orthologous groups present.

- FolE, GTP cyclohydrolase I (COG0302; EC 3.5.4.16): ASA_RS13725 (WP_005309931.1, 218 aa)
- NIF3, GTP cyclohydrolase II (COG0327; EC 3.5.4.16): ASA_RS07595 (WP_236758227.1, 252 aa)
- PhoA, Alkaline phosphatase (COG1785; EC 3.1.3.1): ASA_RS07740 (WP_005320124.1, 463 aa), ASA_RS07745 (WP_011898561.1, 463 aa)
- FolB, Dihydroneopterin aldolase (COG1539; EC 4.1.2.25): ASA_RS02310 (WP_005314120.1, 123 aa)
- FolK, 7,8-dihydro-6-hydroxymethylpterin-pyrophosphokinase (COG0801; EC 2.7.6.3): ASA_RS01375 (WP_005318495.1, 186 aa), ASA_RS02305 (WP_005314121.1, 169 aa), ASA_RS04010 (WP_011898372.1, 165 aa)
- FolP, Dihydropteroate synthase (COG0294; EC 2.5.1.15): ASA_RS05105 (WP_005317538.1, 281 aa), ASA_RS22215 (WP_000259031.1, 279 aa)
- FolC, Folylpolyglutamate synthase/Dihydrofolate synthase (COG0285; EC 6.3.2.12;EC 6.3.2.17): ASA_RS12650 (WP_011898841.1, 419 aa)
- FolA, Dihydrofolate reductase (COG0262; EC 1.5.1.3): ASA_RS04750 (WP_005317740.1, 164 aa), ASA_RS17140 (WP_005318938.1, 179 aa)
Not found in this genome: FolE2 (COG1469)
